Organism: Olea europaea var. sylvestris

Inferred computationally, by protein orthology, from the curated rice pathway; names of forms and residue numbers follow that pathway's proteins.

Steps (the source gives no order; links and order are inferred where one step's product is used by another):

(1) PIN2 [endosome] PIN2 [plasma membrane]
Equation: Homologues of PIN2 [endosome] => Homologues of PIN2 [plasma membrane]
Activators (+): Homologues of VLN2 [cytosol]
Where:
  Homologues of PIN2 = any of PIN2 (OE9A029229), PIN2 (OE9A080671)
  Homologues of VLN2 = any of VLN2 (OE9A055568), VLN2 (OE9A095886), VLN2 (OE9A034303), VLN2 (OE9A088288)
Next: step 2

(2) Auxin efflux transport (plasma membrane)
Equation: IAA(-) [cytosol] => IAA(-) [periplasmic space]
Enzyme or catalyst: Homologues of PIN2 [plasma membrane]
Where:
  IAA(-) = indole-3-acetate
Follows, from another pathway: Polar auxin transport

Genes (6): OE9A029229, OE9A034303, OE9A055568, OE9A080671, OE9A088288, OE9A095886

Name of the pathway: Gravity sensing and statolith sedimentation
Plant Reactome R-OES-9924494; GO: gravitropism (GO:0009630)

Part of: Root gravitropism; Shoot gravitropism: development, growth, and architecture of shoot in response to gravity